# Sulfur metabolism - Brevibacterium flavum
KEGG pathway bfv00920
Organism: Brevibacterium flavum (Prokaryotes > Bacteria > Actinomycetota > Corynebacterium)
Derived from the reference map by orthology, which does not show that the pathway is active here.
Class: Metabolism > Energy metabolism

Sulfur is an essential element for life and the metabolism of organic sulfur compounds plays an important role in the global sulfur cycle. Sulfur occurs in various oxidation states ranging from +6 in sulfate to -2 in sulfide (H2S). Sulfate reduction can occur in both an energy consuming assimilatory pathway and an energy producing dissimilatory pathway. The assimilatory pathway, which is found in a wide range of organisms, produces reduced sulfur compounds for the biosynthesis of S-containing amino acids and does not lead to direct excretion of sulfide. In the dissimilatory pathway, which is restricted to obligatory anaerobic bacterial and archaeal lineages, sulfate (or sulfur) is the terminal electron acceptor of the respiratory chain producing large quantities of inorganic sulfide. Both pathways start from the activation of sulfate by reaction with ATP to form adenylyl sulfate (APS). In the assimilatory pathway APS is converted to 3'-phosphoadenylyl sulfate (PAPS) and then reduced to sulfite, and sulfite is further reduced to sulfide by the assimilatory sulfite reductase. In the dissimilatory pathway APS is directly reduced to sulfite, and sulfite is further reduced to sulfide by the dissimilatory sulfite reductase. The capacity for oxidation of sulfur is quite widespread among bacteria and archaea, comprising phototrophs and chemolithoautotrophs. The SOX (sulfur-oxidation) system is a well-known sulfur oxidation pathway and is found in both photosynthetic and non-photosynthetic sulfur-oxidizing bacteria. Green sulfur bacteria and purple sulfur bacteria carry out anoxygenic photosynthesis with reduced sulfur compounds such as sulfide and elemental sulfur, as well as thiosulfate (in some species with the SOX system), as the electron donor for photoautotrophic growth. In some chemolithoautotrophic sulfur oxidizers (such as Thiobacillus denitrificans), it has been suggested that dissimilatory sulfur reduction enzymes operate in the reverse direction, forming a sulfur oxidation pathway from sulfite to APS and then to sulfate.

Cysteine biosynthesis, serine => cysteine (module M00021, complete in this genome)
1. L-Serine => O-Acetyl-L-serine. L-Serine + Acetyl-CoA <=> O-Acetyl-L-serine + CoA (R00586, EC 2.3.1.30). Catalysed by serine O-acetyltransferase: C628_12670.
2. O-Acetyl-L-serine + Hydrogen sulfide => L-Cysteine. O-Acetyl-L-serine + Hydrogen sulfide <=> L-Cysteine + Acetate (R00897, EC 2.5.1.47). Catalysed by cysteine synthase: C628_12665.

Assimilatory sulfate reduction, sulfate => H2S (module M00176, partly present)
1. Sulfate <=> Adenylyl sulfate. ATP + Sulfate <=> Diphosphate + Adenylyl sulfate (R00529, EC 2.7.7.4). Catalysed by sulfate adenylyltransferase subunit 1: C628_13940; sulfate adenylyltransferase subunit 2: C628_13945.
2. Adenylyl sulfate => 3'-Phosphoadenylyl sulfate. Reaction R00509. No gene is listed for this step.
3. 3'-Phosphoadenylyl sulfate => Sulfite. Thioredoxin + 3'-Phosphoadenylyl sulfate <=> Thioredoxin disulfide + Sulfite + Adenosine 3',5'-bisphosphate (R02021, EC 1.8.4.8). Catalysed by phosphoadenosine phosphosulfate reductase: C628_13950.
4. Sulfite <=> Hydrogen sulfide. Hydrogen sulfide + 6 Oxidized ferredoxin + 3 H2O <=> Sulfite + 6 Reduced ferredoxin + 6 H+ (R00859, EC 1.8.7.1). Catalysed by sulfite reductase (ferredoxin): C628_13955.

Further reactions
  3'-Phosphoadenylyl sulfate => Adenylyl sulfate. 3'-Phosphoadenylyl sulfate + H2O <=> Adenylyl sulfate + Orthophosphate (R00508, EC 3.1.3.7). Catalysed by 3'(2'), 5'-bisphosphate nucleotidase: C628_04675; bifunctional oligoribonuclease and PAP phosphatase NrnA: C628_09555.
  O-Succinyl-L-homoserine + Hydrogen sulfide => Succinate + L-Homocysteine. O-Succinyl-L-homoserine + Hydrogen sulfide <=> L-Homocysteine + Succinate (R01288, EC 2.5.1.48). Catalysed by cystathionine gamma-synthase: C628_11835, C628_13810.
  Thiosulfate => Sulfite. Thiosulfate + Cyanide ion <=> Sulfite + Thiocyanate (R01931, EC 2.8.1.1). Catalysed by thiosulfate/3-mercaptopyruvate sulfurtransferase: C628_03950, C628_07850, C628_13755.
  L-Homoserine => O-Succinyl-L-homoserine. Succinyl-CoA + L-Homoserine <=> CoA + O-Succinyl-L-homoserine (R01777, EC 2.3.1.46). Catalysed by homoserine O-acetyltransferase/O-succinyltransferase: metX (C628_03710), C628_04645.
  Alkanesulfonate => Sulfite. Alkanesulfonate + Reduced FMN + Oxygen <=> Aldehyde + FMN + Sulfite + H2O (R07210, EC 1.14.14.5). Catalysed by FMN reductase: C628_08945; alkanesulfonate monooxygenase: C628_05545, C628_06580.
  Methanesulfonic acid => Sulfite. Methanesulfonic acid + Reduced FMN + Oxygen <=> FMN + Sulfite + H2O + Formaldehyde (R10206, EC 1.14.14.34, 1.14.14.5). Catalysed by FMN reductase: C628_08945; alkanesulfonate monooxygenase: C628_05545, C628_06580.

Other genes on the map
  C628_06595: aliphatic sulfonate binding protein [K15553]
  C628_06585: aliphatic sulfonate ABC transporter transmembrane protein [K15554]
  C628_06590: hypothetical protein [K15555; EC 7.6.2.14]

Modules complete in this genome
  Cysteine biosynthesis, serine => cysteine (M00021)
